# Biosynthesis of various alkaloids - Cucumis sativus (cucumber)
KEGG pathway csv00996
Organism: Cucumis sativus (cucumber) (Eukaryotes > Plants > Eudicots > Cucumber family)
The steps and any description are KEGG's general ones. This genome's genes are matched to them by orthology.
Class: Metabolism > Biosynthesis of other secondary metabolites

## Reactions
  (S)-2,3-Epoxysqualene <=> Cucurbitadienol (R09688, EC 5.4.99.33). Catalysed by cucurbitadienol synthase: 101204533.
  Cucurbitadienol => 11-Oxocucurbitadienol. Cucurbitadienol + 2 [Reduced NADPH---hemoprotein reductase] + 2 Oxygen <=> 11-Oxocucurbitadienol + 2 [Oxidized NADPH---hemoprotein reductase] + 3 H2O (R12007, EC 1.14.14.71). Catalysed by cucurbitadienol 11-hydroxylase / 11-oxocucurbitadienol 20-hydroxylase: 101213710.
  11-Oxocucurbitadienol => 11-Carbonyl-20beta-hydroxycucurbitadienol. 11-Oxocucurbitadienol + [Reduced NADPH---hemoprotein reductase] + Oxygen <=> 11-Carbonyl-20beta-hydroxycucurbitadienol + [Oxidized NADPH---hemoprotein reductase] + H2O (R12831, EC 1.14.14.-). Catalysed by cucurbitadienol 11-hydroxylase / 11-oxocucurbitadienol 20-hydroxylase: 101213710.
  11-Carbonyl-20beta-hydroxycucurbitadienol => 11-Carbonyl-2beta,20beta-dihydroxycucurbitadienol. 11-Carbonyl-20beta-hydroxycucurbitadienol + [Reduced NADPH---hemoprotein reductase] + Oxygen <=> 11-Carbonyl-2beta,20beta-dihydroxycucurbitadienol + [Oxidized NADPH---hemoprotein reductase] + H2O (R12832, EC 1.14.14.-). Catalysed by 11-carbonyl-20beta-hydroxycucurbitadienol 2-hydroxylase: 101207828.
  Cucurbitacin D => Cucurbitacin B. Cucurbitacin D + Acetyl-CoA <=> Cucurbitacin B + CoA (R12840, EC 2.3.1.-). Catalysed by cucurbitacin acetyltransferase: 101204287.
  Cucurbitacin I => Cucurbitacin E. Cucurbitacin I + Acetyl-CoA <=> Cucurbitacin E + CoA (R12841, EC 2.3.1.-). Catalysed by cucurbitacin acetyltransferase: 101204287.
  Cucurbitadienol => 19-Hydroxycucurbitadienol. Cucurbitadienol + [Reduced NADPH---hemoprotein reductase] + Oxygen <=> 19-Hydroxycucurbitadienol + [Oxidized NADPH---hemoprotein reductase] + H2O (R12833, EC 1.14.14.-). Catalysed by cucurbitadienol 19-hydroxylase: 101206798, 101207035.
  19-Hydroxycucurbitadienol => 19,25-Dihydroxycucurbitadienol. 19-Hydroxycucurbitadienol + [Reduced NADPH---hemoprotein reductase] + Oxygen <=> 19,25-Dihydroxycucurbitadienol + [Oxidized NADPH---hemoprotein reductase] + H2O (R12834, EC 1.14.14.-). Catalysed by 19-hydroxycucurbitadienol 25-hydroxylase: 101208069.
  Deacetylcucurbitacin C => Cucurbitacin C. Deacetylcucurbitacin C + Acetyl-CoA <=> Cucurbitacin C + CoA (R12845, EC 2.3.1.-). Catalysed by cucurbitacin acetyltransferase: 101204287.
